EMBL GEMs Lyngbya confervoides BDU141951: Transport, Outer Membrane
Organism: Lyngbya confervoides BDU141951
18 reactions and 6 genes.
The model file names no subsystems; reactions are grouped by the subsystem or pathway that their identifiers have in BiGG, VMH, KEGG or MetaCyc, so a group may be only a fragment of its pathway.

1. 3-methylbutanoic acid transport via diffusion (extracellular to periplasm) (3MBtex)
   3-Methylbutanoic acid [extracellular space] ⇌ 3-Methylbutanoic acid [periplasm]
   Genes: WP_039723339.1

2. 4-Hydroxybenzoate transport (extracellular) (4HBZtex)
   4-Hydroxybenzoate [extracellular space] ⇌ 4-Hydroxybenzoate [periplasm]
   Genes: WP_039723339.1

3. Cromate transport via diffusion (extracellular to periplasm) (CRO4tex)
   Chromate [extracellular space] ⇌ Chromate [periplasm]
   Genes: WP_039723339.1

4. Fe-enterobactin transport via ton system (extracellular) (FEENTERtonex)
   Fe-enterobactin [extracellular space] + H+ [periplasm] → H+ [cytosol] + Fe-enterobactin [periplasm]

5. Guanine transport via diffusion (extracellular to periplasm) (GUAtex)
   Guanine [extracellular space] ⇌ Guanine [periplasm]
   Genes: WP_039723339.1

6. Bicarbonate transport via diffusion (extracellular to periplasm) (HCO3tex)
   Bicarbonate [extracellular space] ⇌ Bicarbonate [periplasm]

7. 4-hydroxyphenylacetate transport via diffusion (extracellular to periplasm) (HPAtex)
   4-Hydroxyphenylacetate [extracellular space] ⇌ 4-Hydroxyphenylacetate [periplasm]
   Genes: WP_039723718.1

8. Isobutyrate transport via diffusion (extracellular to periplasm) (IBTtex)
   Isobutyrate [extracellular space] ⇌ Isobutyrate [periplasm]
   Genes: WP_039723339.1

9. KDO(2)-lipid IV A transport via vector (periplasm to extracellular) (K2L4Atex)
   KDO(2)-lipid IV(A) [periplasm] → KDO(2)-lipid IV(A) [extracellular space]

10. Octadecanoate transport via facilitated irreversible diffusion (extracellular to periplasm) (OCDCAtexi)
   Octadecanoate (n-C18:0) [extracellular space] → Octadecanoate (n-C18:0) [periplasm]

11. Octadecenoate (n-C18:1) transport via facilitated irreversible diffusion (extracellular to periplasm) (OCDCEAtexi)
   Octadecenoate (n-C18:1) [extracellular space] → Octadecenoate (n-C18:1) [periplasm]

12. Oxalate:Formate antiporter (extracellular to periplasm) (OXFOtex)
   Oxalate [extracellular space] ⇌ Oxalate [periplasm]
   Genes: WP_039723339.1

13. Salmochelin S4 Fe III transport via ton system extracellular (SALCHS4FEtonex)
   H+ [periplasm] + Salmochelin-S4-Fe-III [extracellular space] → H+ [cytosol] + Salmochelin-S4-Fe-III [periplasm]

14. Toluene  outer membrane porin transport (TOLtex)
   Toluene [extracellular space] ⇌ Toluene [periplasm]
   Genes: WP_039723339.1

15. Novobiocin transport via diffusion (extracellular to periplasm) (NOVBCNtex)
   Novobiocin [extracellular space] ⇌ Novobiocin [periplasm]
   Genes: none (spontaneous)

16. Novobiocin transport via TolC system (NOVBCNtpp)
   H+ [periplasm] + Novobiocin [periplasm] → H+ [cytosol] + Novobiocin [extracellular space]
   Genes: (WP_039724860.1 and WP_039728180.1 and WP_084607124.1) or (WP_039724860.1 and WP_039728973.1 and WP_084607124.1)

17. Rifampin transport via diffusion (extracellular to periplasm) (RFAMPtex)
   Rifampin [extracellular space] ⇌ Rifampin [periplasm]
   Genes: none (spontaneous)

18. Rifampin transport via TolC system (RFAMPtpp)
   H+ [periplasm] + Rifampin [periplasm] → H+ [cytosol] + Rifampin [extracellular space]
   Genes: (WP_039724860.1 and WP_039728180.1 and WP_084607124.1) or (WP_039724860.1 and WP_039728973.1 and WP_084607124.1)